One subsystem of EMBL GEMs Geodermatophilus taihuensis DSM 45962, a genome-scale metabolic model of Geodermatophilus taihuensis DSM 45962: 14 reactions and 19 genes.
The model file names no subsystems; reactions are grouped by the subsystem or pathway that their identifiers have in BiGG, VMH, KEGG or MetaCyc, so a group may be only a fragment of its pathway.

reaction | equation | compartment | EC | gene rule | PMID
Aspartate kinase | L-Aspartate + ATP ⇌ 4-Phospho-L-aspartate + ADP | cytosol | 2.7.2.4 | WP_091557652.1 | -
Aspartate-semialdehyde dehydrogenase | L-Aspartate 4-semialdehyde + Nicotinamide adenine dinucleotide phosphate + Phosphate ⇌ 4-Phospho-L-aspartate + H+ + Nicotinamide adenine dinucleotide phosphate - reduced | cytosol | 1.2.1.11 | WP_091557649.1 | -
L-allo-threonine dehydrogenase | L-Allo-threonine + Nicotinamide adenine dinucleotide phosphate ⇌ L-2-Amino-3-oxobutanoate + H+ + Nicotinamide adenine dinucleotide phosphate - reduced | cytosol | 1.1.1.381 | WP_091555105.1 | -
Homoserine dehydrogenase (NADPH) | L-Homoserine + Nicotinamide adenine dinucleotide phosphate ⇌ L-Aspartate 4-semialdehyde + H+ + Nicotinamide adenine dinucleotide phosphate - reduced | cytosol | 1.1.1.3 | WP_091555729.1 | -
Dihydrodipicolinate synthase | L-Aspartate 4-semialdehyde + Pyruvate → 2,3-Dihydrodipicolinate + H+ + 2 H2O | cytosol | - | WP_091560753.1 or WP_091564350.1 | -
Dihydrodipicolinate reductase (NADPH) | 2,3-Dihydrodipicolinate + H+ + Nicotinamide adenine dinucleotide phosphate - reduced → Nicotinamide adenine dinucleotide phosphate + 2,3,4,5-Tetrahydrodipicolinate | cytosol | 1.3.1.26 | WP_091556029.1 | -
Tetrahydrodipicolinate succinylase | H2O + Succinyl-CoA + 2,3,4,5-Tetrahydrodipicolinate → Coenzyme A + N-Succinyl-2-L-amino-6-oxoheptanedioate | cytosol | 2.3.1.117 | WP_091556577.1 | -
Succinyldiaminopimelate transaminase | 2-Oxoglutarate + N-Succinyl-LL-2,6-diaminoheptanedioate ⇌ L-Glutamate + N-Succinyl-2-L-amino-6-oxoheptanedioate | cytosol | 2.6.1.17 | WP_091556078.1 or WP_091556583.1 | -
Homoserine kinase | ATP + L-Homoserine → ADP + H+ + O-Phospho-L-homoserine | cytosol | 2.7.1.39 | WP_091555732.1 | -
Threonine synthase | H2O + O-Phospho-L-homoserine → Phosphate + L-Threonine | cytosol | 4.2.3.1 | WP_091555731.1 or WP_091557163.1 | -
Succinyl-diaminopimelate desuccinylase | H2O + N-Succinyl-LL-2,6-diaminoheptanedioate → LL-2,6-Diaminoheptanedioate + Succinate | cytosol | 3.5.1.18 | WP_091553374.1 or WP_091556575.1 or WP_091560295.1 | -
Diaminopimelate epimerase | LL-2,6-Diaminoheptanedioate ⇌ Meso-2,6-Diaminoheptanedioate | cytosol | 5.1.1.7 | WP_091564272.1 | -
Diaminopimelate decarboxylase | Meso-2,6-Diaminoheptanedioate + H+ → CO2 + L-Lysine | cytosol | 4.1.1.20 | WP_091555727.1 | -
Lysine decarboxylase | H+ + L-Lysine → 1,5-Diaminopentane + CO2 | cytosol | 4.1.1.18 | WP_091556502.1 | -

Genes: WP_091557649.1, WP_091557652.1, WP_091555105.1, WP_091555727.1, WP_091564272.1, WP_091556029.1, WP_091560753.1, WP_091564350.1, WP_091555729.1, WP_091555732.1, WP_091556502.1, WP_091553374.1, WP_091556575.1, WP_091560295.1, WP_091556078.1, WP_091556583.1, WP_091556577.1, WP_091555731.1, WP_091557163.1

Subsystem: Threonine and Lysine Metabolism